Oxalate degradation in Paraburkholderia phytofirmans OLGA172

Class: Metabolic intermediate degradation. Proteins placed by automatic annotation (unreviewed entries).

Sub-pathway: CO(2) and formate from oxalate
Step 1 of 2: formyl-CoA transferase (EC 2.8.3.16). Genes: frc (AYM40_34135, A0A160FVF7), frc (AYM40_32095, A0A161I862)
  formyl-CoA + oxalate = oxalyl-CoA + formate [RHEA:16545]
